Organism: Chlorocebus sabaeus
Source: Rat Genome Database Pathway Ontology annotations
Evidence codes: ISO sequence orthology

Genes annotated directly: ISO from SMPDB (37):
- ADA (adenosine deaminase)
- ADCY10 (adenylate cyclase 10)
- ADSL
- ADSS2 (adenylosuccinate synthase 2)
- AK1 (adenylate kinase 1)
- AMPD1 (adenosine monophosphate deaminase 1)
- APRT (adenine phosphoribosyltransferase)
- ATAD1 (ATPase family AAA domain containing 1)
- ATIC (5-aminoimidazole-4-carboxamide ribonucleotide formyltransferase/IMP cyclohydrolase)
- DGUOK (deoxyguanosine kinase)
- ENTPD5 (ectonucleoside triphosphate diphosphohydrolase 5)
- ENTPD8 (ectonucleoside triphosphate diphosphohydrolase 8)
- GART (phosphoribosylglycinamide formyltransferase, phosphoribosylglycinamide synthetase, phosphoribosylaminoimidazole synthetase)
- GDA (guanine deaminase)
- GMPR (guanosine monophosphate reductase)
- GMPS (guanosine monophosphate synthase)
- GUCY1A2 (guanylate cyclase 1 soluble subunit alpha 2)
- GUCY1B1 (guanylate cyclase 1 soluble subunit beta 1)
- GUK1 (guanylate kinase 1)
- HPRT1 (hypoxanthine phosphoribosyltransferase 1)
- IMPDH1 (inosine monophosphate dehydrogenase 1)
- ITPA (inosine triphosphatase)
- NME6 (NME/NM23 nucleoside diphosphate kinase 6)
- NT5C2 (5'-nucleotidase, cytosolic II)
- NUDT2 (nudix hydrolase 2)
- NUDT5 (nudix hydrolase 5)
- PAICS (phosphoribosylaminoimidazole carboxylase and phosphoribosylaminoimidazolesuccinocarboxamide synthase)
- PDE10A (phosphodiesterase 10A)
- PDE4D (phosphodiesterase 4D)
- PFAS (phosphoribosylformylglycinamidine synthase)
- PNP (purine nucleoside phosphorylase)
- PPAT (phosphoribosyl pyrophosphate amidotransferase)
- PRPS1L1 (phosphoribosyl pyrophosphate synthetase 1 like 1)
- RRM1 (ribonucleotide reductase catalytic subunit M1)
- RRM2 (ribonucleotide reductase regulatory subunit M2)
- TXN (thioredoxin)
- XDH (xanthine dehydrogenase)

Pathway: adenylosuccinate lyase deficiency pathway
An autosomal recessive condition resulting from alteration in the de novo purine biosynthetic pathway.
Identifier: PW:0002276
Parent terms: is a inborn error of purine-pyrimidine metabolism pathway
